grp
Organism: Danio rerio

Receptors in cell-cell communication lists:
- grpr: listed by ConnectomeDB2025; inferred from the human pair; PMID 19463875, 7838118
- nmbr: listed by ConnectomeDB2025; inferred from the human pair; PMID 10545285
- si:ch211-119o8.4: listed by ConnectomeDB2025; inferred from the human pair; PMID 11112777, 30840614